Organism: Trochodendron aralioides
Source: MapMan bin assignment (PLAZA 5.0)

Genes assigned to this bin (2):
- TAR629G1012
- TAR375G0293

MapMan bin: Protein homeostasis > ubiquitin-proteasome system > ubiquitin-fold protein conjugation > SUMO conjugation (sumoylation) > SUMO chain-forming-ligase E4 enzyme (PIAL)
Identifier: 19.2.2.2.5
Parent bin: Protein homeostasis > ubiquitin-proteasome system > ubiquitin-fold protein conjugation > SUMO conjugation (sumoylation)
